Carbohydrate-active enzymes of one genome, by CAZy family (locus or protein name [GenBank protein]).
Glycoside Hydrolases (GH) in 12 proteins; GlycosylTransferases (GT) in 22 proteins; Carbohydrate Esterases (CE) in 2 proteins; Carbohydrate-Binding Modules (CBM) in 2 proteins

GH3 (2): ICC15_06880 (NagZ) [QNR81643.1]; ICC15_00260 [QNR80528.1]
GH17 (1): ICC15_07450 [QNR82000.1]
GH23 (1): ICC15_08205 [QNR81859.1]
GH23+CBM50+CBM50+CBM50+CBM50+CBM50 (1): ICC15_08575 [QNR79171.1]
GH32 (1): ICC15_06230 [QNR81526.1]
GH73 (1): ICC15_11595 [QNR79655.1]
GH103 (1): ICC15_02630 (MltB) [QNR80930.1]
GHnc (4): ICC15_11015 [QNR79564.1]; ICC15_10210 [QNR79437.1]; ICC15_07405 [QNR81733.1]; ICC15_13545 (MltG) [QNR79972.1]
GT2 (5): ICC15_13405 [QNR79947.1]; ICC15_01080 [QNR80672.1]; ICC15_16635 [QNR80481.1]; ICC15_13410 [QNR82109.1]; ICC15_04985 [QNR81315.1]
GT4 (4): ICC15_14845 [QNR80178.1]; ICC15_16620 [QNR80478.1]; ICC15_16625 [QNR80479.1]; ICC15_14860 (fragment) [QNR82130.1]
GT9 (2): ICC15_13415 (WaaC) [QNR79948.1]; ICC15_13420 (WaaF) [QNR79949.1]
GT19 (1): ICC15_13140 (LpxB) [QNR79902.1]
GT28 (1): ICC15_00425 (MurG) [QNR80555.1]
GT30 (1): ICC15_13395 (WaaA) [QNR79945.1]
GT41 (2): ICC15_07120 [QNR81683.1]; ICC15_07165 [QNR81692.1]
GT51 (2): ICC15_01875 (MrcB) [QNR80807.1]; ICC15_01210 [QNR80696.1]
GT83 (1): ICC15_04970 [QNR81313.1]
GT119 (2): ICC15_00430 (FtsW) [QNR80556.1]; ICC15_02625 (RodA) [QNR80929.1]
GTnc (1): ICC15_14790 (PseG) [QNR80169.1]
CE4 (1): ICC15_02670 [QNR80936.1]
CE11 (1): ICC15_00395 [QNR80550.1]
CBM50 (1): ICC15_10410 [QNR79466.1]

This is Piscirickettsia salmonis Ps12201A.